Pathway: Limonene and pinene degradation - Agromyces archimandritae
KEGG pathway aarc00903
Organism: Agromyces archimandritae (Prokaryotes > Bacteria > Actinomycetota > Agromyces)
The steps and any description are KEGG's general ones. This genome's genes are matched to them by orthology.
Class: Metabolism > Metabolism of terpenoids and polyketides

[Reactions]
Perillyl aldehyde => Perillic acid. Perillyl aldehyde + H2O + NAD+ <=> Perillic acid + NADH + H+ (R06366, EC 1.2.1.3). Catalysed by aldehyde dehydrogenase (NAD+): G127AT_02330.
(+)-trans-Carveol => (+)-(S)-Carvone. (+)-trans-Carveol + NAD+ <=> (+)-(S)-Carvone + NADH + H+ (R06117, EC 1.1.1.275). Catalysed by (+)-trans-carveol dehydrogenase: G127AT_03610.
